# Peroxisome - Mycolicibacterium chubuense
KEGG pathway mcb04146
Organism: Mycolicibacterium chubuense (Prokaryotes > Bacteria > Actinomycetota > Mycolicibacterium)
Projected from a reference pathway through KEGG orthologs, so not all of it need apply to this organism.
Class: Cellular Processes > Transport and catabolism

[Genes]
Mycch_3989: putative acyl-CoA transferase/carnitine dehydratase [K01796; EC 5.1.99.4]
Mycch_5589: putative acyl-CoA transferase/carnitine dehydratase [K01796; EC 5.1.99.4]
Mycch_3333: acyl-CoA dehydrogenase [K00232; EC 1.3.3.6]
Mycch_0373: AMP-forming long-chain acyl-CoA synthetase [K01897; EC 6.2.1.3]
Mycch_1206: AMP-forming long-chain acyl-CoA synthetase [K01897; EC 6.2.1.3]
Mycch_1662: AMP-forming long-chain acyl-CoA synthetase [K01897; EC 6.2.1.3]
Mycch_2960: acyl-CoA synthetase (AMP-forming)/AMP-acid ligase II [K01897; EC 6.2.1.3]
Mycch_3189: AMP-forming long-chain acyl-CoA synthetase [K01897; EC 6.2.1.3]
Mycch_3700: acyl-CoA synthetase (AMP-forming)/AMP-acid ligase II [K01897; EC 6.2.1.3]
Mycch_4430: acyl-CoA synthetase (AMP-forming)/AMP-acid ligase II [K01897; EC 6.2.1.3]
Mycch_1420: Zn-finger containing NTP pyrophosphohydrolase [K03426; EC 3.6.1.22]
Mycch_3283: FAD/FMN-dependent dehydrogenase [K00803; EC 2.5.1.26]
Mycch_2697: isocitrate dehydrogenase, NADP-dependent, monomeric type [K00031; EC 1.1.1.42]
Mycch_1541: isopropylmalate/homocitrate/citramalate synthase [K01640; EC 4.1.3.4]
Mycch_0031: catalase [K03781; EC 1.11.1.6]
Mycch_4834: catalase [K03781; EC 1.11.1.6]
Mycch_0510: Cu/Zn superoxide dismutase [K04565; EC 1.15.1.1]
Mycch_4128: Cu/Zn superoxide dismutase [K04565; EC 1.15.1.1]
